KDO(2)-lipid A biosynthesis in Malikia granosa

Class: Glycolipid biosynthesis. Proteins placed by automatic annotation (unreviewed entries).

Other members. Genes: acpP (C6P64_03955, A0A2S9K7S5)
